EMBL GEMs Allofrancisella guangzhouensis 08HL01032: TCA cycle
Organism: Allofrancisella guangzhouensis 08HL01032
3 reactions and 2 genes.
The model file names no subsystems; reactions are grouped by the subsystem or pathway that their identifiers have in BiGG, VMH, KEGG or MetaCyc, so a group may be only a fragment of its pathway.

reaction | equation | compartment | EC | gene rule | PMID
FRD5 | Fumarate + Menaquinol 6 → Succinate + Menaquinone 6 | cytosol | 1.3.99.1 | - | -
Pyruvate dehydrogenase (dihydrolipoamide dehydrogenase) reversible | NAD+ + Dihydrolipoamide → H+ + NADH + Lipoamide | cytosol | 1.8.1.4 | WP_039123855.1 | -
Oxoglutarate dehydrogenase (lipoamide) | 2-Oxoglutarate + H+ + Lipoamide ⇌ CO2 + S Succinyldihydrolipoamide | cytosol | 1.2.4.2 | WP_039123170.1 | -